BACE1: predicted functional interactions
Reactome functional interaction network. Organism: Homo sapiens.

- BACE1 has a predicted functional interaction (classifier score) with FBXO2 (0.91).